# RNA biosynthesis > RNA polymerase III-dependent transcription > TFIIIb transcription factor complex > component BRF1

Organism: Durio zibethinus
Source: MapMan bin assignment (PLAZA 5.0)

Genes assigned to this bin (1):
- Duzib128G1433

Identifier: 15.4.3.1
Parent bin: RNA biosynthesis > RNA polymerase III-dependent transcription > TFIIIb transcription factor complex
